A KEGG organism pathway
Organism: Thermobacillus composti (Prokaryotes > Bacteria > Bacilli > Thermobacillus)
Projected from a reference pathway through KEGG orthologs, so not all of it need apply to this organism.

## Reaction sequence 1
(1) beta-D-Glucose 6-phosphate => D-Glucono-1,5-lactone 6-phosphate. beta-D-Glucose 6-phosphate + NADP+ <=> D-Glucono-1,5-lactone 6-phosphate + NADPH + H+ (R02736, EC 1.1.1.363, 1.1.1.49). Catalysed by glucose-6-phosphate 1-dehydrogenase: Theco_0388, Theco_0654. Alternatively: beta-D-Glucose 6-phosphate + NAD+ <=> D-Glucono-1,5-lactone 6-phosphate + NADH + H+ (R10907, EC 1.1.1.363). Catalysed by glucose-6-phosphate 1-dehydrogenase: Theco_0388, Theco_0654.
(2) D-Glucono-1,5-lactone 6-phosphate => 6-Phospho-D-gluconate. D-Glucono-1,5-lactone 6-phosphate + H2O <=> 6-Phospho-D-gluconate (R02035, EC 3.1.1.31). Catalysed by 6-phosphogluconolactonase: Theco_0665.
(3) 6-Phospho-D-gluconate => D-Ribulose 5-phosphate. 6-Phospho-D-gluconate + NADP+ <=> D-Ribulose 5-phosphate + CO2 + NADPH + H+ (R01528, EC 1.1.1.44). Catalysed by 6-phosphogluconate dehydrogenase: Theco_2233. Alternatively: 6-Phospho-D-gluconate + NAD+ <=> D-Ribulose 5-phosphate + CO2 + NADH + H+ (R10221, EC 1.1.1.343). Catalysed by 6-phosphogluconate dehydrogenase: Theco_2233.
(4) D-Ribulose 5-phosphate <=> D-Xylulose 5-phosphate (R01529, EC 5.1.3.1). Catalysed by ribulose-phosphate 3-epimerase: Theco_2178.
(5) From the product of step 3: D-Ribulose 5-phosphate <=> D-Ribose 5-phosphate. D-Ribose 5-phosphate <=> D-Ribulose 5-phosphate (R01056, EC 5.3.1.6). Catalysed by ribose 5-phosphate isomerase B: Theco_3882.
(6) D-Ribose 5-phosphate + D-Xylulose 5-phosphate <=> Sedoheptulose 7-phosphate + D-Glyceraldehyde 3-phosphate. Sedoheptulose 7-phosphate + D-Glyceraldehyde 3-phosphate <=> D-Ribose 5-phosphate + D-Xylulose 5-phosphate (R01641, EC 2.2.1.1). Catalysed by transketolase: Theco_0387, Theco_0613, Theco_1278, Theco_1279.
(7) Sedoheptulose 7-phosphate + D-Glyceraldehyde 3-phosphate <=> D-Erythrose 4-phosphate + D-Fructose 6-phosphate (R08575, EC 2.2.1.2). Catalysed by transaldolase: Theco_0386.
(8) D-Erythrose 4-phosphate + D-Xylulose 5-phosphate <=> D-Fructose 6-phosphate + D-Glyceraldehyde 3-phosphate. D-Fructose 6-phosphate + D-Glyceraldehyde 3-phosphate <=> D-Erythrose 4-phosphate + D-Xylulose 5-phosphate (R01067, EC 2.2.1.1). Catalysed by transketolase: Theco_0387, Theco_0613, Theco_1278, Theco_1279.
(9) D-Fructose 6-phosphate <=> alpha-D-Glucose 6-phosphate. alpha-D-Glucose 6-phosphate <=> D-Fructose 6-phosphate (R13199, EC 5.3.1.9). Catalysed by glucose-6-phosphate isomerase: Theco_0615.
(10) alpha-D-Glucose 6-phosphate <=> beta-D-Glucose 6-phosphate (R02739, EC 5.3.1.9). Catalysed by glucose-6-phosphate isomerase: Theco_0615.

## Reaction sequence 2 (genes listed for only part of it)
(1) D-Ribulose 5-phosphate + Formaldehyde <=> D-arabino-Hex-3-ulose 6-phosphate. Reaction R05338. No gene is listed for this step.
(2) D-arabino-Hex-3-ulose 6-phosphate <=> D-Fructose 6-phosphate. Reaction R05339. No gene is listed for this step.
(3) D-Fructose 6-phosphate => D-Fructose 1,6-bisphosphate. ATP + D-Fructose 6-phosphate <=> ADP + D-Fructose 1,6-bisphosphate (R00756, EC 2.7.1.11). Catalysed by 6-phosphofructokinase 1: Theco_1422.
(4) D-Fructose 1,6-bisphosphate <=> D-Glyceraldehyde 3-phosphate. D-Fructose 1,6-bisphosphate <=> Glycerone phosphate + D-Glyceraldehyde 3-phosphate (R01068, EC 4.1.2.13). Catalysed by fructose-bisphosphate aldolase, class II: Theco_1180, Theco_1182, Theco_3540.

## Further reactions
2-Dehydro-3-deoxy-6-phospho-D-gluconate <=> D-Glyceraldehyde 3-phosphate + Pyruvate (R05605, EC 4.1.2.14). Catalysed by 2-dehydro-3-deoxyphosphogluconate aldolase / (4S)-4-hydroxy-2-oxoglutarate aldolase: Theco_0515, Theco_3243.
D-Ribose 5-phosphate <=> 5-Phospho-alpha-D-ribose 1-diphosphate. ATP + D-Ribose 5-phosphate <=> AMP + 5-Phospho-alpha-D-ribose 1-diphosphate (R01049, EC 2.7.6.1). Catalysed by ribose-phosphate pyrophosphokinase: Theco_3502.
2-Dehydro-3-deoxy-D-gluconate => 2-Dehydro-3-deoxy-6-phospho-D-gluconate. ATP + 2-Dehydro-3-deoxy-D-gluconate <=> ADP + 2-Dehydro-3-deoxy-6-phospho-D-gluconate (R01541, EC 2.7.1.45). Catalysed by 2-dehydro-3-deoxygluconokinase: Theco_2610.
D-Fructose 1,6-bisphosphate => D-Fructose 6-phosphate. D-Fructose 1,6-bisphosphate + H2O <=> D-Fructose 6-phosphate + Orthophosphate (R00762, EC 3.1.3.11). Catalysed by fructose-1,6-bisphosphatase II: Theco_0585.
D-Fructose 6-phosphate => D-Fructose 1,6-bisphosphate. ADP + D-Fructose 6-phosphate <=> AMP + D-Fructose 1,6-bisphosphate (R05805, EC 2.7.1.146). Catalysed by ADP-dependent phosphofructokinase/glucokinase: Theco_1176.
alpha-D-Glucose 6-phosphate <=> beta-D-Fructose 6-phosphate (R02740, EC 5.3.1.9). Catalysed by glucose-6-phosphate isomerase: Theco_0615.
D-Gluconic acid => 6-Phospho-D-gluconate. ATP + D-Gluconic acid <=> ADP + 6-Phospho-D-gluconate (R01737, EC 2.7.1.12). Catalysed by gluconokinase: Theco_2234.
D-Ribose <=> D-Ribose 5-phosphate. ATP + D-Ribose <=> ADP + D-Ribose 5-phosphate (R01051, EC 2.7.1.15). Catalysed by ribokinase: Theco_3928.
alpha-D-Ribose 1-phosphate <=> D-Ribose 5-phosphate (R01057, EC 5.4.2.2, 5.4.2.7). Catalysed by phosphoglucomutase: Theco_3831; phosphopentomutase: Theco_1938.
beta-D-Glucose <=> D-Glucono-1,5-lactone. beta-D-Glucose + NAD+ <=> D-Glucono-1,5-lactone + NADH + H+ (R01520, EC 1.1.1.47). Catalysed by glucose 1-dehydrogenase: Theco_0508.
beta-D-Glucose <=> D-Glucono-1,5-lactone. beta-D-Glucose + NADP+ <=> D-Glucono-1,5-lactone + NADPH + H+ (R01521, EC 1.1.1.47). Catalysed by glucose 1-dehydrogenase: Theco_0508.
2-Deoxy-D-ribose 1-phosphate <=> 2-Deoxy-D-ribose 5-phosphate (R02749, EC 5.4.2.7). Catalysed by phosphopentomutase: Theco_1938.
2-Deoxy-D-ribose 5-phosphate <=> D-Glyceraldehyde 3-phosphate. 2-Deoxy-D-ribose 5-phosphate <=> D-Glyceraldehyde 3-phosphate + Acetaldehyde (R01066, EC 4.1.2.4). Catalysed by deoxyribose-phosphate aldolase: Theco_2394.
Deoxyribose <=> 2-Deoxy-D-ribose 5-phosphate. 2-Deoxy-D-ribose 5-phosphate + ADP <=> Deoxyribose + ATP (R02750, EC 2.7.1.15). Catalysed by ribokinase: Theco_3928.

## Compounds on the reference map, across all species
Pyruvate; D-Glucose; D-Fructose 6-phosphate; D-Ribose 5-phosphate; D-Glyceraldehyde 3-phosphate; 5-Phospho-alpha-D-ribose 1-diphosphate; D-Ribose; 3-Phospho-D-glycerate; D-Glucono-1,5-lactone; D-Ribulose 5-phosphate; 2-Dehydro-3-deoxy-D-gluconate; beta-D-Glucose; D-Xylulose 5-phosphate; D-Gluconic acid; D-Glycerate; D-Erythrose 4-phosphate; 6-Phospho-D-gluconate; D-Fructose 1,6-bisphosphate; D-Glyceraldehyde; alpha-D-Ribose 1-phosphate; 2-Phospho-D-glycerate; alpha-D-Glucose 6-phosphate; 2-Deoxy-D-ribose 1-phosphate; 2-Deoxy-D-ribose 5-phosphate; D-Ribose 1,5-bisphosphate; beta-D-Glucose 6-phosphate; D-Ribulose 1,5-bisphosphate; 6-Phospho-2-dehydro-D-gluconate; D-Glucono-1,5-lactone 6-phosphate; Deoxyribose; Sedoheptulose; 2-Amino-2-deoxy-D-gluconate; 2-Dehydro-3-deoxy-6-phospho-D-gluconate; Sedoheptulose 7-phosphate; D-arabino-Hex-3-ulose 6-phosphate; 2-Keto-D-gluconic acid; D-Glucosaminate-6-phosphate

The pathway described above: Pentose phosphate pathway - Thermobacillus composti
KEGG pathway tco00030
Class: Metabolism > Carbohydrate metabolism

The pentose phosphate pathway is a process of glucose turnover that produces NADPH as reducing equivalents and pentoses as essential parts of nucleotides. There are two different phases in the pathway. One is irreversible oxidative phase in which glucose-6P is converted to ribulose-5P by oxidative decarboxylation, and NADPH is generated. The other is reversible non-oxidative phase in which phosphorylated sugars are interconverted to generate xylulose-5P, ribulose-5P, and ribose-5P. Phosphoribosyl pyrophosphate (PRPP) formed from ribose-5P is an activated compound used in the biosynthesis of histidine and purine/pyrimidine nucleotides. This pathway map also shows the Entner-Doudoroff pathway where 6-P-gluconate is dehydrated and then cleaved into pyruvate and glyceraldehyde-3P.

## Modules complete in this genome
Pentose phosphate pathway (Pentose phosphate cycle) (M00004)
PRPP biosynthesis, ribose-5P => PRPP (M00005)
Pentose phosphate pathway, oxidative phase, glucose-6P => ribulose-5P (M00006)
Pentose phosphate pathway, non-oxidative phase, fructose-6P => ribose-5P (M00007)
Galacturonate degradation, bacteria, galacturonate => pyruvate + glyceraldehyde-3P (M00631)

## Related pathways
Glycolysis / Gluconeogenesis; Pentose and glucuronate interconversions; Galactose metabolism; Purine metabolism; Pyrimidine metabolism; Histidine metabolism; Glyoxylate and dicarboxylate metabolism; Vitamin B6 metabolism
